Organism: Caenimonas sedimenti. Proteins placed by automatic annotation (unreviewed entries).

Other members. Genes: FN976_13525 (A0A562ZPS2), FN976_13530 (A0A562ZPT1)

Pathway: lipooligosaccharide biosynthesis (bacterial outer membrane biogenesis) in Caenimonas sedimenti.
